L-proline degradation into L-glutamate in Novosphingobium guangzhouense

Class: Amino-acid degradation. Proteins placed by automatic annotation (unreviewed entries).

Sub-pathway: L-glutamate from L-proline
Step 2 of 2: L-glutamate gamma-semialdehyde dehydrogenase (EC 1.2.1.88); proline dehydrogenase (EC 1.5.5.2). Genes: putA (A8V01_02060, A0A2K2G5P8)
  L-glutamate 5-semialdehyde + NAD(+) + H2O = L-glutamate + NADH + 2 H(+) [RHEA:30235]
  L-proline + a quinone = (S)-1-pyrroline-5-carboxylate + a quinol + H(+) [RHEA:23784]
